Styrene degradation - Nocardia seriolae
KEGG pathway nsr00643
Organism: Nocardia seriolae (Prokaryotes > Bacteria > Actinomycetota > Nocardia)
The steps and any description are KEGG's general ones. This genome's genes are matched to them by orthology.
Class: Metabolism > Xenobiotics biodegradation and metabolism

Reactions:
  Acrylamide => Acrylic acid. Acrylic acid + Ammonia <=> Acrylamide + H2O (R05551, EC 3.5.1.4). Catalysed by amidase: NS506_02881, NS506_04197, NS506_04905, NS506_04623, NS506_04940, NS506_04967, gatA (NS506_00343), NS506_03921.
  2-Phenylacetamide => Phenylacetic acid. 2-Phenylacetamide + H2O <=> Phenylacetic acid + Ammonia (R02540, EC 3.5.1.4). Catalysed by amidase: NS506_02881, NS506_04197, NS506_04905, NS506_04623, NS506_04940, NS506_04967, gatA, NS506_03921.
  Phenylacetonitrile => Phenylacetic acid. Phenylacetonitrile + 2 H2O <=> Phenylacetic acid + Ammonia (R07855, EC 3.5.5.1). Catalysed by nitrilase: NS506_07492, NS506_07490.
